TRNA-queuosine biosynthesis in Saliterribacillus persicus

Class: tRNA modification. Proteins placed by automatic annotation (unreviewed entries).

Member: tRNA-guanosine(34) preQ1 transglycosylase (EC 2.4.2.29). Genes: tgt (DFR57_109154, A0A368XEN5)
  7-aminomethyl-7-carbaguanine + guanosine(34) in tRNA = 7-aminomethyl-7-carbaguanosine(34) in tRNA + guanine [RHEA:24104]
Member: S-adenosylmethionine:tRNA ribosyltransferase-isomerase (EC 2.4.99.17). Genes: queA (DFR57_109153, A0A368XEQ2)
  7-aminomethyl-7-carbaguanosine(34) in tRNA + S-adenosyl-L-methionine = epoxyqueuosine(34) in tRNA + adenine + L-methionine + 2 H(+) [RHEA:32155]
Member: epoxyqueuosine reductase (EC 1.17.99.6). Genes: queG (DFR57_103161, A0A368Y430)
  epoxyqueuosine(34) in tRNA + AH2 = queuosine(34) in tRNA + A + H2O [RHEA:32159]
